# Quorum sensing - Metallosphaera javensis
KEGG pathway mjn02024
Organism: Metallosphaera javensis (Prokaryotes > Archaea > Thermoproteota > Metallosphaera)
Genes are placed on KEGG's reference pathway by orthology. The organism may not use every step.
Class: Cellular Processes > Cellular community - prokaryotes

[Genes]
* MjAS7_2812: anthranilate synthase component I [K01657; EC 4.1.3.27]
* MjAS7_2811: aminodeoxychorismate/anthranilate synthase component II [K01658; EC 4.1.3.27]
* MjAS7_1886: 4-hydroxybutyrate--CoA ligase 2 [K01897; EC 6.2.1.3]
* MjAS7_2726: 4-hydroxybutyrate--CoA ligase 1 [K01897; EC 6.2.1.3]
* MjAS7_2145: peptide ABC transporter permease [K02035]
* MjAS7_1158: peptide transporter [K02033]
* MjAS7_2144: peptide ABC transporter permease [K02033]
* MjAS7_2446: oligopeptide transport system permease protein OppB [K02033]
* MjAS7_1159: peptide transporter [K02034]
* MjAS7_2143: cytochrome c550 [K02034]
* MjAS7_2445: oligopeptide transport system permease protein OppC [K02034]
* MjAS7_1160: dipeptide/oligopeptide/nickel ABC transporter ATP-binding protein [K02031]
* MjAS7_2142: trehalose/maltose import ATP-binding protein MalK [K02031]
* MjAS7_2444: oligopeptide transport ATP-binding protein OppD [K02031]
* MjAS7_1161: ABC transporter ATP-binding protein [K02032]
* MjAS7_2141: ABC transporter ATP-binding protein [K02032]
* MjAS7_0704: protein translocase subunit SecY [K03076]
* MjAS7_2742: signal recognition particle receptor FtsY [K03110]
* MjAS7_2886: signal recognition particle protein [K03106; EC 3.6.5.4]
